Organism: Candidatus Saccharibacteria bacterium GW2011 GWC2 44 17, genome GCA_001029695.1 (Other_Bacteria); 20 of 67 orthologous groups of one pathway present.

- DusA, tRNA-dihydrouridine synthase (COG0042; EC 1.3.1.91): UW38_C0001G0049 (AKM79920.1, 318 aa)
  (1) 5,6-dihydrouridine(20) in tRNA + NADP(+) = uridine(20) in tRNA + NADPH + H(+). (2) 5,6-dihydrouridine(20) in tRNA + NAD(+) = uridine(20) in tRNA + NADH + H(+)
- MiaA, tRNA A37 N6-isopentenylltransferase MiaA (COG0324; EC 2.5.1.75): UW38_C0001G0909 (AKM80744.1, 294 aa)
  adenosine(37) in tRNA + dimethylallyl diphosphate = N(6)-dimethylallyladenosine(37) in tRNA + diphosphate
- TsaB, tRNA A37 threonylcarbamoyladenosine modification protein TsaB (COG1214): UW38_C0001G0526 (AKM80375.1, 128 aa)
- TsaC, tRNA A37 threonylcarbamoyladenosine synthetase subunit TsaC/SUA5/YrdC (COG0009; EC 2.7.7.87): UW38_C0001G0616 (AKM80461.1, 184 aa)
  L-threonine + hydrogencarbonate + ATP = L-threonylcarbamoyladenylate + diphosphate + H2O
- TsaD, tRNA A37 threonylcarbamoyltransferase TsaD (COG0533; EC 2.3.1.234): UW38_C0001G0792 (AKM80632.1, 360 aa)
  L-threonylcarbamoyladenylate + adenosine(37) in tRNA = N(6)-L-threonylcarbamoyladenosine(37) in tRNA + AMP + H(+)
- TsaE, tRNA A37 threonylcarbamoyladenosine biosynthesis protein TsaE (COG0802): UW38_C0001G0527 (AKM80376.1, 150 aa)
- TcdA, tRNA A37 threonylcarbamoyladenosine dehydratase (COG1179): UW38_C0001G0469 (AKM80324.1, 311 aa)
- Trm11, tRNA G10 N-methylase Trm11 (COG1041; EC 2.1.1.214): UW38_C0001G1039 (AKM80869.1, 392 aa)
  guanosine(10) in tRNA + S-adenosyl-L-methionine = N(2)-methylguanosine(10) in tRNA + S-adenosyl-L-homocysteine + H(+)
- TrmB, tRNA G46 N7-methylase TrmB (COG0220; EC 2.1.1.33): UW38_C0001G0615 (AKM80460.1, 212 aa)
  guanosine(46) in tRNA + S-adenosyl-L-methionine = N(7)-methylguanosine(46) in tRNA + S-adenosyl-L-homocysteine
- TrmD, tRNA G37 N-methylase TrmD (COG0336; EC 2.1.1.228): UW38_C0001G0331 (AKM80193.1, 205 aa)
  guanosine(37) in tRNA + S-adenosyl-L-methionine = N(1)-methylguanosine(37) in tRNA + S-adenosyl-L-homocysteine + H(+)
- MnmA, tRNA U34 2-thiouridine synthase MnmA/TrmU, contains the PP-loop ATPase domain (COG0482; EC 2.8.1.13): UW38_C0001G0443 (AKM80299.1, 345 aa)
  S-sulfanyl-L-cysteinyl-[protein] + uridine(34) in tRNA + AH2 + ATP = 2-thiouridine(34) in tRNA + L-cysteinyl-[protein] + A + AMP + diphosphate + H(+)
- SpoU, tRNA G18 (ribose-2'-O)-methylase SpoU (COG0566; EC 2.1.1.34): UW38_C0001G0078 (AKM79947.1, 263 aa), UW38_C0001G0238 (AKM80103.1, 215 aa), UW38_C0001G0267 (AKM80130.1, 166 aa)
  guanosine(18) in tRNA + S-adenosyl-L-methionine = 2'-O-methylguanosine(18) in tRNA + S-adenosyl-L-homocysteine + H(+)
- RluF, tRNA(Tyr)-35 pseudouridylate synthase RluF (COG1187): UW38_C0001G1097 (AKM80927.1, 230 aa)
- Tgt, Queuine/archaeosine tRNA-ribosyltransferase (COG0343; EC 2.4.2.29): UW38_C0001G0118 (AKM79987.1, 402 aa)
  7-aminomethyl-7-carbaguanine + guanosine(34) in tRNA = 7-aminomethyl-7-carbaguanosine(34) in tRNA + guanine
- TilS, tRNA(Ile)-lysidine synthase TilS/MesJ or tRNA-C32 2-thiocytidine synthase TtcA (COG0037; EC 6.3.4.19;EC 2.8.1.-): UW38_C0001G0581 (AKM80429.1, 284 aa)
  cytidine(34) in tRNA(Ile2) + L-lysine + ATP = lysidine(34) in tRNA(Ile2) + AMP + diphosphate + H(+)
- TrmA, tRNA/tmRNA/rRNA uracil-C5-methylase, TrmA/RlmC/RlmD family (COG2265; EC 2.1.1.35;EC 2.1.1.189;EC 2.1.1.190): UW38_C0001G0058 (AKM79928.1, 434 aa)
  uridine(54) in tRNA + S-adenosyl-L-methionine = 5-methyluridine(54) in tRNA + S-adenosyl-L-homocysteine + H(+); uridine(747) in 23S rRNA + S-adenosyl-L-methionine = 5-methyluridine(747) in 23S rRNA + S-adenosyl-L-homocysteine + H(+); uridine(1939) in 23S rRNA + S-adenosyl-L-methionine = 5-methyluridine(1939) in 23S rRNA + S-adenosyl-L-homocysteine + H(+)
- CmoB, tRNA-U34 carboxymethyltransferase CmoB (COG0500; EC 2.5.1.-): UW38_C0001G0467 (AKM80322.1, 325 aa)
- CmoM, tRNA-U34 5-carboxymethoxyuridine methylase CmoM (COG2227; EC:2.1.1.-): UW38_C0001G0501 (AKM80351.1, 188 aa)
- TapT, tRNA-U47 aminocarboxypropyltransferase TapT (COG1187; EC:2.5.1.25): UW38_C0001G1097 (AKM80927.1, 230 aa)
  a uridine in tRNA + S-adenosyl-L-methionine = a 3-[(3S)-3-amino-3-carboxypropyl]uridine in tRNA + S-methyl-5'-thioadenosine + H(+)
- TruB, tRNA-U55 pseudouridine synthase TruB (COG0130; EC 5.4.99.25): UW38_C0001G0847 (AKM80686.1, 219 aa)
  uridine(55) in tRNA = pseudouridine(55) in tRNA
Not found in this genome: MiaB (COG0621), MiaE (COG4445), Bud32 (COG3642), Pcc1 (COG2892), MnmC (COG4121), MnmE (COG0486), MnmG (COG0445), PcnB (COG0617), QueA (COG0809), QueC (COG0603), QueD (COG0720), QueE (COG0602), QueFC (COG0780), QueG (COG1600), CCA1 (COG1746), Cgi121 (COG1617), Gcd14 (COG2519), Pus10 (COG1258), SEN2 (COG1676), SelU (COG2603), TadA (COG0590), Tan1 (COG1818), Thg1 (COG4021), TiaS (COG1571), TmcA (COG1444), TmcAL (COG1323), Trl1 (COG5324), Trm4 (COG0144), Trm5 (COG2520), Trm7 (COG0293), TrmFO (COG1206), TrmJ (COG0565), Dcm (COG0270), TrmK (COG2384), TrmL (COG0219), TrmN6 (COG4123), TrmO (COG1720), TrmR (COG4122), TrmY (COG1901), Trm1 (COG1867), Trm10 (COG2419), Trm14 (COG0116), TruA (COG0101), TruD (COG0585), Tyw1 (COG0731), Tyw3 (COG1590),  (COG2117)

Pathway or system: tRNA modification.
